EMBL GEMs Brevibacterium yomogidense B Co 03 10: Alternate Carbon Metabolism
Organism: Brevibacterium yomogidense B Co 03 10
55 reactions and 45 genes.
The model file names no subsystems; reactions are grouped by the subsystem or pathway that their identifiers have in BiGG, VMH, KEGG or MetaCyc, so a group may be only a fragment of its pathway.

1. 2hh24dd hydratase (2HH24DDH1)
   H2O + 2-Hydroxyhepta-2-4-dienedioate -> 2,4-Dihydroxyhept-2-enedioate  (cytosol)
   Genes: WP_087004253.1

2. 2,4-dihydroxyhept-2-ene-1,7-dioic acid aldolase (DHEDAA), EC 4.1.2.52
   2,4-Dihydroxyhept-2-enedioate -> Pyruvate + Succinic semialdehyde  (cytosol)
   Genes: WP_087006305.1

3. Methylisocitrate lyase (MCITL2), EC 4.1.3.30
   Methylisocitrate <-> Pyruvate + Succinate  (cytosol)
   Genes: WP_087007501.1

4. Propanoyl-CoA: succinate CoA-transferase (PPCSCT), EC 2.8.3.1
   Propanoyl-CoA + Succinate -> Propionate (n-C3:0) + Succinyl-CoA  (cytosol)
   Genes: WP_087003138.1

5. Methylmalonyl-CoA mutase (MMM2), EC 5.4.99.2
   Succinyl-CoA -> (R)-Methylmalonyl-CoA  (cytosol)
   Genes: WP_087005866.1

6. Methylmalonyl-CoA epimerase (MME), EC 5.1.99.1
   (R)-Methylmalonyl-CoA <-> (S)-Methylmalonyl-CoA  (cytosol)
   Genes: WP_087003277.1

7. Methylmalonyl-CoA decarboxylase (MMCD), EC 4.1.1.9
   H+ + (S)-Methylmalonyl-CoA -> CO2 + Propanoyl-CoA  (cytosol)

8. 2-methylcitrate synthase (MCITS), EC 2.3.3.5
   H2O + Oxaloacetate + Propanoyl-CoA -> 2-Methylcitrate + CoA + H+  (cytosol)

9. 2-methylcitrate dehydratase (MCITD), EC 4.2.1.79
   2-Methylcitrate -> Cis-2-Methylaconitate + H2O  (cytosol)
   Genes: WP_087007499.1

10. 2-methylisocitrate dehydratase (MICITDr), EC 4.2.1.99
   Cis-2-Methylaconitate + H2O <-> Methylisocitrate  (cytosol)
   Genes: WP_087009412.1

11. 5-dehydro-D-gluconate reductase (5DGLCNR), EC 1.1.1.69
   5-Dehydro-D-gluconate + H+ + NADPH <-> D-Gluconate + NADP+  (cytosol)
   Genes: WP_087007917.1 or WP_087009138.1

12. N-Acetylneuraminate lyase (ACNML), EC 4.1.3.3
   N-Acetylneuraminate -> N-Acetyl-D-mannosamine + Pyruvate  (cytosol)

13. N-acetyl-D-mannosamine kinase (AMANK), EC 2.7.1.60
   N-Acetyl-D-mannosamine + ATP -> N-Acetyl-D-mannosamine 6-phosphate + ADP + H+  (cytosol)

14. N-acetylmannosamine 6-phosphate epimerase (AMANAPEr), EC 5.1.3.9
   N-Acetyl-D-mannosamine 6-phosphate <-> N-Acetyl-D-glucosamine 6-phosphate  (cytosol)

15. Alcohol dehydrogenase (glycerol) (ALCD19), EC 1.1.1.72
   D-Glyceraldehyde + H+ + NADH <-> Glycerol + NAD+  (cytosol)
   Genes: WP_087008122.1

16. Glycerol kinase (GLYK), EC 2.7.1.30
   ATP + Glycerol -> ADP + Glycerol 3-phosphate + H+  (cytosol)
   Genes: WP_087007144.1

17. Aldehyde dehydrogenase (propanal, NADP) (ALDD3y)
   H2O + NADP+ + Propanal -> 2 H+ + NADPH + Propionate (n-C3:0)  (cytosol)
   Genes: WP_087005106.1

18. Aldehyde dehydrogenase (butanal, NAD) (ALDD4)
   Butanal + H2O + NAD+ -> Butyrate (n-C4:0) + 2 H+ + NADH  (cytosol)
   Genes: WP_087007894.1

19. Allantoate amidohydrolase (ALLTAMH), EC 3.5.3.9
   Allantoate + 2 H+ + 2 H2O -> CO2 + 2 Ammonium + (-)-Ureidoglycolate  (cytosol)
   Genes: WP_087003309.1

20. Beta-fructofuranosidase (FFSD), EC 3.2.1.26
   H2O + Sucrose 6-phosphate -> D-Fructose + D-Glucose 6-phosphate  (cytosol)

21. Hexokinase (D-fructose:ATP) (HEX7), EC 2.7.1.4
   ATP + D-Fructose -> ADP + D-Fructose 6-phosphate + H+  (cytosol)

22. Mannose-6-phosphate isomerase (MAN6PI), EC 5.3.1.8
   D-Mannose 6-phosphate <-> D-Fructose 6-phosphate  (cytosol)
   Genes: WP_087007745.1 or WP_087009285.1

23. Xylose isomerase (XYLI2), EC 5.3.1.5
   D-Glucose <-> D-Fructose  (cytosol)

24. Phosphoglucomutase (PGMT), EC 5.4.2.5
   D-Glucose 1-phosphate <-> D-Glucose 6-phosphate  (cytosol)
   Genes: WP_087003150.1 or WP_087006551.1

25. Alpha,alpha-trehalose-phosphate synthase (UDP-forming) (TRE6PS), EC 2.4.1.15
   D-Glucose 6-phosphate + UDPglucose -> H+ + Alpha,alpha'-Trehalose 6-phosphate + UDP  (cytosol)
   Genes: WP_087008830.1

26. Trehalose-phosphatase (TRE6PP), EC 3.1.3.12
   H2O + Alpha,alpha'-Trehalose 6-phosphate -> Phosphate + Trehalose  (cytosol)
   Genes: WP_087008832.1 or (WP_087004154.1 and WP_087008832.1)

27. Alpha,alpha-trehalase (TREH), EC 3.2.1.28
   H2O + Trehalose -> 2 D-Glucose  (cytosol)

28. Formyl-CoA Transferase (FORCT), EC 2.8.3.16
   Formyl-CoA + Oxalate <-> Formate + Oxalyl-CoA  (cytosol)
   Genes: WP_087004229.1 or WP_087007299.1

29. Glucosamine-6-phosphate deaminase (G6PDA), EC 3.5.99.6
   D-Glucosamine 6-phosphate + H2O -> D-Fructose 6-phosphate + Ammonium  (cytosol)
   Genes: WP_087004585.1

30. Hydroxypyruvate reductase (NADH) (HPYRRx), EC 1.1.1.81
   H+ + Hydroxypyruvate + NADH -> (R)-Glycerate + NAD+  (cytosol)
   Genes: WP_087008059.1

31. Lactaldehyde dehydrogenase (LCADi), EC 1.2.1.22
   H2O + L-Lactaldehyde + NAD+ -> 2 H+ + L-Lactate + NADH  (cytosol)
   Genes: WP_087003565.1 or WP_087005106.1 or WP_087007894.1 or WP_087008122.1

32. Lacaldehyde reductase (S-propane-1,2-diol forming) (LCARS), EC 1.1.1.77
   H+ + L-Lactaldehyde + NADH <-> (S)-Propane-1,2-diol + NAD+  (cytosol)

33. Malate decarboxylating oxidoreductase (decarboxylating) (MALDDH), EC 1.1.1.83
   D-Malate + NAD+ -> CO2 + NADH + Pyruvate  (cytosol)
   Genes: WP_087006746.1

34. 2-oxopent-4-enoate hydratase (OP4ENH), EC 4.2.1.80
   H2O + 2-Oxopent-4-enoate -> 4-Hydroxy-2-oxopentanoate  (cytosol)
   Genes: WP_087004253.1

35. 4-hydroxy-2-oxopentanoate aldolase (HOPNTAL), EC 4.1.3.39
   4-Hydroxy-2-oxopentanoate -> Acetaldehyde + Pyruvate  (cytosol)

36. Aldehyde dehydrogenase (acetaldehyde, NAD) (ALDD2x), EC 1.2.1.5
   Acetaldehyde + H2O + NAD+ -> Acetate + 2 H+ + NADH  (cytosol)
   Genes: WP_087003565.1 or WP_087005106.1 or WP_087006154.1 or WP_087007894.1 or WP_087008814.1 or WP_087009243.1

37. Aldehyde dehydrogenase (acetaldehyde, NADP) (ALDD2y), EC 1.2.1.5
   Acetaldehyde + H2O + NADP+ -> Acetate + 2 H+ + NADPH  (cytosol)
   Genes: WP_087005106.1

38. Ring 1,2-phenylacetyl-CoA epoxidase (NADPH) (PACCOAE)
   H+ + NADPH + O2 + Phenylacetyl-CoA -> H2O + NADP+ + Ring 1,2-epoxyphenylacetyl-CoA  (cytosol)

39. Ring 1,2-epoxyphenylacetyl-CoA isomerase (oxepin-CoA forming) (REPHACCOAI)
   Ring 1,2-epoxyphenylacetyl-CoA <-> 2-oxepin-2(3H)-ylideneacetyl-CoA  (cytosol)
   Genes: WP_087005537.1

40. Oxepin-CoA hydrolase/ 3-oxo-5,6-dehydrosuberyl-CoA semialdehyde dehydrogenase (NADP+) (OXCOAHDH)
   2-oxepin-2(3H)-ylideneacetyl-CoA + 2 H2O + NADP+ -> 3-oxo-5,6-dehydrosuberyl-CoA + 2 H+ + NADPH  (cytosol)
   Genes: WP_087006798.1

41. 3-oxo-5,6-dehydrosuberyl-CoA thiolase (OXDHCOAT), EC 2.3.1.223
   3-oxo-5,6-dehydrosuberyl-CoA + CoA -> 2,3-dehydroadipyl-CoA + Acetyl-CoA  (cytosol)
   Genes: WP_087005537.1 and WP_087009105.1

42. 2,3-dehydroadipyl-CoA hydratase (DHACOAH), EC 4.2.1.17
   2,3-dehydroadipyl-CoA + H2O <-> (3S)-3-Hydroxyadipyl-CoA  (cytosol)
   Genes: WP_087007888.1

43. 3-hydroxyadipyl-CoA dehydrogenase (NAD+) (HADPCOADH3), EC 1.1.1.35
   (3S)-3-Hydroxyadipyl-CoA + NAD+ <-> H+ + NADH + 3-Oxoadipyl-CoA  (cytosol)
   Genes: WP_087005500.1

44. Phosphoglycolate phosphatase (PGLYCP), EC 3.1.3.18
   2-Phosphoglycolate + H2O -> Glycolate + Phosphate  (cytosol)
   Genes: WP_087008487.1

45. Glycolate oxidase (GLYCTO2)
   Glycolate + Ubiquinone-8 -> Glyoxylate + Ubiquinol-8  (cytosol)
   Genes: WP_087008269.1

46. Glycolate oxidase (GLYCTO3)
   Glycolate + Menaquinone 8 -> Glyoxylate + Menaquinol 8  (cytosol)
   Genes: WP_087008269.1

47. Glycolate oxidase (GLYCTO4)
   2-Demethylmenaquinone 8 + Glycolate -> 2-Demethylmenaquinol 8 + Glyoxylate  (cytosol)
   Genes: WP_087008269.1

48. Phosphomannomutase (PMANM), EC 5.4.2.8
   D-Mannose 1-phosphate <-> D-Mannose 6-phosphate  (cytosol)
   Genes: WP_087005128.1 or WP_087005242.1 or WP_087009303.1

49. Mannose 6-phosphate phosphatase (MN6PP)
   H2O + D-Mannose 6-phosphate -> D-Mannose + Phosphate  (cytosol)
   Genes: WP_087007033.1

50. Hexokinase (D-mannose:ATP) (HEX4), EC 2.7.1.7
   ATP + D-Mannose -> ADP + H+ + D-Mannose 6-phosphate  (cytosol)

51. Phosphopentomutase 2 (deoxyribose) (PPM2), EC 5.4.2.7
   2-Deoxy-D-ribose 1-phosphate <-> 2-Deoxy-D-ribose 5-phosphate  (cytosol)

52. Deoxyribose-phosphate aldolase (DRPA), EC 4.1.2.4
   2-Deoxy-D-ribose 5-phosphate -> Acetaldehyde + Glyceraldehyde 3-phosphate  (cytosol)
   Genes: WP_087005142.1

53. Ribokinase (RBK), EC 2.7.1.15
   ATP + D-Ribose -> ADP + H+ + Alpha-D-Ribose 5-phosphate  (cytosol)

54. UDPglucose 4-epimerase (UDPG4E), EC 5.1.3.2
   UDPglucose <-> UDPgalactose  (cytosol)
   Genes: WP_087004349.1 or WP_087005456.1

55. 3-methyl-2-oxopentanoate dehydrogenase (ferredoxin) (VOR3b)
   (S)-3-Methyl-2-oxopentanoate + CoA + Ferredoxin (oxidized form 4:2) <-> CO2 + H+ + 2-Methylbutanoyl-CoA + Ferredoxin (reduced form 4:2)  (cytosol)

Genes: WP_087004253.1, WP_087007917.1, WP_087009138.1, WP_087008122.1, WP_087003565.1, WP_087005106.1, WP_087006154.1, WP_087007894.1, WP_087008814.1, WP_087009243.1, WP_087003309.1, WP_087007888.1, WP_087006305.1, WP_087005142.1, WP_087004229.1, WP_087007299.1, WP_087004585.1, WP_087008269.1, WP_087007144.1, WP_087005500.1, WP_087008059.1, WP_087006746.1, WP_087007745.1, WP_087009285.1, WP_087007499.1, WP_087007501.1, WP_087009412.1, WP_087003277.1, WP_087005866.1, WP_087007033.1, WP_087006798.1, WP_087005537.1, WP_087009105.1, WP_087008487.1, WP_087003150.1, WP_087006551.1, WP_087005128.1, WP_087005242.1, WP_087009303.1, WP_087003138.1, WP_087008832.1, WP_087004154.1, WP_087008830.1, WP_087004349.1, WP_087005456.1